Riboflavin/FAD biosynthesis in Rhodanobacter denitrificans 2APBS1

Genome GCF_000230695.2 (Gammaproteobacteria); 7 of 12 orthologous groups present.

- ribA, GTP cyclohydrolase II (COG0807; EC 3.5.4.25): R2APBS1_RS03780 (WP_015446940.1, 363 aa)
- RibD1, Diaminohydroxyphosphoribosylaminopyrimidine deaminase (COG0117; EC 3.5.4.26): R2APBS1_RS03760 (WP_007507200.1, 353 aa)
- RibD2, 5-amino-6-(5-phosphoribosylamino)uracil reductase (COG1985; EC 1.1.1.193): R2APBS1_RS03760 (WP_007507200.1, 353 aa)
- RibB, 3,4-dihydroxy-2-butanone 4-phosphate synthase (COG0108; EC 4.1.99.12): R2APBS1_RS03780 (WP_015446940.1, 363 aa)
- RibE, 6,7-dimethyl-8-ribityllumazine synthase (COG0054; EC 2.5.1.78): R2APBS1_RS03790 (WP_015446942.1, 153 aa)
- RibC, Riboflavin synthase (COG0307; EC 2.5.1.9): R2APBS1_RS03775 (WP_007507193.1, 213 aa)
- RibF1, FAD synthase (COG0196; EC 2.7.7.2): R2APBS1_RS06065 (WP_015447246.1, 317 aa)
Not found in this genome: gch3 (COG2429), ArfB (COG1402), RibCA (COG1731), RifK (COG1339), RibL (COG0615)
